Type X secretion system in Marvinbryantia formatexigens DSM 14469

Genome GCF_025148285.1 (Clostridia); 1 of 6 orthologous groups present.

- ChiX, Type X secretion system peptidoglycan hydrolase component ChiX (COG6078): NQ534_RS04915 (WP_050778279.1, 331 aa), NQ534_RS21135 (WP_050778382.1, 341 aa)
Not found in this genome: ChiW (COG6077), ChiY (COG6079), ChiZ (COG6080), LydA (COG6081), ZliS (COG3926)
